Organism: Lactococcus fujiensis JCM 16395. Proteins placed by automatic annotation (unreviewed entries).

Member: glycine hydroxymethyltransferase (EC 2.1.2.1). Genes: glyA (RT41_GL000011, A0A2A5RP82)
  (6R)-5,10-methylene-5,6,7,8-tetrahydrofolate + glycine + H2O = (6S)-5,6,7,8-tetrahydrofolate + L-serine [RHEA:15481]
Member: formate--tetrahydrofolate ligase (EC 6.3.4.3). Genes: fhs (RT41_GL000695, A0A2A5RNH4)
  (6S)-5,6,7,8-tetrahydrofolate + formate + ATP = (6R)-10-formyltetrahydrofolate + ADP + phosphate [RHEA:20221]
Member: methenyltetrahydrofolate cyclohydrolase (EC 3.5.4.9); methylenetetrahydrofolate dehydrogenase (NADP(+)) (EC 1.5.1.5). Genes: folD (RT41_GL001929, A0A2A5RJI6)
  (6R)-5,10-methenyltetrahydrofolate + H2O = (6R)-10-formyltetrahydrofolate + H(+) [RHEA:23700]
  (6R)-5,10-methylene-5,6,7,8-tetrahydrofolate + NADP(+) = (6R)-5,10-methenyltetrahydrofolate + NADPH [RHEA:22812]

Pathway: tetrahydrofolate interconversion (one-carbon metabolism) in Lactococcus fujiensis JCM 16395.
